Ubiquinone and other terpenoid-quinone biosynthesis - Salipiger sp. CCB-MM3
KEGG pathway yan00130
Organism: Salipiger sp. CCB-MM3 (Prokaryotes > Bacteria > Alphaproteobacteria > Salipiger)
Derived from the reference map by orthology, which does not show that the pathway is active here.
Class: Metabolism > Metabolism of cofactors and vitamins

Ubiquinone biosynthesis, prokaryotes, chorismate (+ polyprenyl-PP) => ubiquinol (module M00117, partly present)
1. Chorismate <=> 4-Hydroxybenzoate. Reaction R01302. No gene is listed for this step.
2. 4-Hydroxybenzoate + all-trans-Polyprenyl diphosphate => 4-Hydroxy-3-polyprenylbenzoate. all-trans-Polyprenyl diphosphate + 4-Hydroxybenzoate <=> 4-Hydroxy-3-polyprenylbenzoate + Diphosphate (R05000, EC 2.5.1.39). Catalysed by 4-hydroxybenzoate polyprenyltransferase: ubiA (AYJ57_14985).
3. 4-Hydroxy-3-polyprenylbenzoate => 2-Polyprenylphenol. Reaction R04985. No gene is listed for this step.
4. 2-Polyprenylphenol => 2-Polyprenyl-6-hydroxyphenol. Reaction R08768. No gene is listed for this step.
5. 2-Polyprenyl-6-hydroxyphenol => 2-Polyprenyl-6-methoxyphenol. 2-Polyprenyl-6-hydroxyphenol + S-Adenosyl-L-methionine <=> 2-Polyprenyl-6-methoxyphenol + S-Adenosyl-L-homocysteine (R08769, EC 2.1.1.222). Catalysed by 2-polyprenyl-6-hydroxyphenyl methylase / 3-demethylubiquinone-9 3-methyltransferase: AYJ57_07500.
6. 2-Polyprenyl-6-methoxyphenol => 2-Methoxy-6-all-trans-polyprenyl-1,4-benzoquinol. 2-Polyprenyl-6-methoxyphenol + Oxygen <=> 2-Methoxy-6-all-trans-polyprenyl-1,4-benzoquinol + H2O (R12658, EC 1.14.13.-). Catalysed by 2-octaprenyl-6-methoxyphenol hydroxylase: AYJ57_08680, AYJ57_16595.
7. 2-Methoxy-6-all-trans-polyprenyl-1,4-benzoquinol => 5-Methoxy-2-methyl-3-(all-trans-polyprenyl)benzene-1,4-diol. S-Adenosyl-L-methionine + 2-Methoxy-6-all-trans-polyprenyl-1,4-benzoquinol <=> S-Adenosyl-L-homocysteine + 5-Methoxy-2-methyl-3-(all-trans-polyprenyl)benzene-1,4-diol (R09737, EC 2.1.1.201). Catalysed by demethylmenaquinone methyltransferase / 2-methoxy-6-polyprenyl-1,4-benzoquinol methylase: ubiE (AYJ57_07825).
8. 5-Methoxy-2-methyl-3-(all-trans-polyprenyl)benzene-1,4-diol => 3-Demethylubiquinol. Reaction R12067. No gene is listed for this step.
9. 3-Demethylubiquinol => Ubiquinol. S-Adenosyl-L-methionine + 3-Demethylubiquinol <=> S-Adenosyl-L-homocysteine + Ubiquinol (R12657, EC 2.1.1.64). Catalysed by 2-polyprenyl-6-hydroxyphenyl methylase / 3-demethylubiquinone-9 3-methyltransferase: AYJ57_07500.

Further reactions
* Chorismate <=> Isochorismate (R01717, EC 5.4.4.2). Catalysed by isochorismate synthase: AYJ57_22340.
* Demethylmenaquinol => Menaquinol. Demethylmenaquinol + S-Adenosyl-L-methionine <=> Menaquinol + S-Adenosyl-L-homocysteine (R09736, EC 2.1.1.163). Catalysed by demethylmenaquinone methyltransferase / 2-methoxy-6-polyprenyl-1,4-benzoquinol methylase: ubiE.
* Phylloquinone => Phylloquinol. Phylloquinone + NADH + H+ <=> Phylloquinol + NAD+ (R03816, EC 1.6.5.2). Catalysed by NAD(P)H dehydrogenase (quinone): AYJ57_20570; NAD(P)H dehydrogenase (quinone): AYJ57_01235.
* Menaquinone => Menaquinol. Menaquinone + H+ + NADH <=> Menaquinol + NAD+ (R02964, EC 1.6.5.2). Catalysed by NAD(P)H dehydrogenase (quinone): AYJ57_20570; NAD(P)H dehydrogenase (quinone): AYJ57_01235.
* 2-Polyprenyl-6-methoxyphenol + Oxygen <=> 2-Polyprenyl-6-methoxy-1,4-benzoquinone + H2O (R08773, EC 1.14.13.-). Catalysed by 2-octaprenyl-6-methoxyphenol hydroxylase: AYJ57_08680, AYJ57_16595.
* 2-Polyprenyl-6-methoxy-1,4-benzoquinone + S-Adenosyl-L-methionine <=> 2-Polyprenyl-3-methyl-6-methoxy-1,4-benzoquinone + S-Adenosyl-L-homocysteine (R08774). Catalysed by demethylmenaquinone methyltransferase / 2-methoxy-6-polyprenyl-1,4-benzoquinol methylase: ubiE.
